Ergosterol biosynthesis in Cyphellophora attinorum

Class: Steroid metabolism. Proteins placed by automatic annotation (unreviewed entries).

Other members. Genes: AB675_6072 (A0A0N1GZY3)
